Phagosome - Phytophthora infestans
KEGG pathway pif04145
Organism: Phytophthora infestans (Eukaryotes > Protists > Stramenopiles > Oomycetes)
Projected from a reference pathway through KEGG orthologs, so not all of it need apply to this organism.
Class: Cellular Processes > Transport and catabolism

Phagocytosis is the process of taking in relatively large particles by a cell, and is a central mechanism in the tissue remodeling, inflammation, and defense against infectious agents. A phagosome is formed when the specific receptors on the phagocyte surface recognize ligands on the particle surface. After formation, nascent phagosomes progressively acquire digestive characteristics. This maturation of phagosomes involves regulated interaction with the other membrane organelles, including recycling endosomes, late endosomes and lysosomes. The fusion of phagosomes and lysosomes releases toxic products that kill most bacteria and degrade them into fragments. However, some bacteria have strategies to escape the bactericidal mechanisms associated with phagocytosis and survive within host phagocytes.

## Interactions and regulation (reference wiring, genes placed by orthology)
- Key: -> activation, -| inhibition, => induced expression, =| repressed expression, --- binding, -+- dissociation, ..> indirect effect, -/- lost interaction, ... state change.
- PITG_20193 [RAB5C] --- PITG_12326 [PIK3C3]
- the complex of PITG_02526 [DYNC1H]/PITG_01997 [DYNC1LI] + PITG_03148 [RAB7A] --- the complex of PITG_07949 [TUBA] group (PITG_07949 [TUBA], PITG_07960 [TUBA], PITG_07961 [TUBA], PITG_07996 [TUBA], PITG_07999 [TUBA]) + PITG_00156 [TUBB]
- PITG_07949 [TUBA] group --- PITG_00156 [TUBB]

## Genes
- PITG_01139: hypothetical protein [K13813]
- PITG_15078: actin-like protein [K05692]
- PITG_15117: actin-like protein [K05692]
- PITG_08016: vesicle-trafficking protein SEC22b, putative [K08517]
- PITG_00569: phosphatidyl inositol kinase (PIK-B) [K00922; EC 2.7.1.153]
- PITG_10345: hypothetical protein [K20131]
- PITG_12810: hypothetical protein [K20131]
- PITG_20193: Rab5 family GTPase, putative [K07889]
- PITG_12326: phosphatidyl inositol kinase (PIK-A) [K00914; EC 2.7.1.137]
- PITG_13301: H - or Na -translocating F-type, V-type and A-type ATPase (F-ATPase) Superfamily [K02145; EC 7.1.2.2]
- PITG_06118: V-type proton ATPase subunit B, putative [K02147]
- PITG_12141: H - or Na -translocating F-type, V-type and A-type ATPase (F-ATPase) Superfamily [K02148]
- PITG_06615: H - or Na -translocating F-type, V-type and A-type ATPase (F-ATPase) Superfamily [K02149]
- PITG_09796: V-type proton ATPase subunit E, putative [K02150]
- PITG_10219: V-type proton ATPase subunit E, putative [K02150]
- PITG_12289: H - or Na -translocating F-type, V-type and A-type ATPase (F-ATPase) Superfamily [K02151]
- PITG_01698: small cysteine rich protein SCR76 [K02153]
- PITG_14362: vacuolar proton translocating ATPase A subunit, putative [K02154]
- PITG_17747: H - or Na -translocating F-type, V-type and A-type ATPase (F-ATPase) Superfamily [K02146]
- PITG_00764: V-type proton ATPase subunit H, putative [K02144]
- PITG_02045: V-type proton ATPase 16 kDa proteolipid subunit, putative [K02155]
- PITG_02046: V-type proton ATPase 16 kDa proteolipid subunit, putative [K02155]
- PITG_03344: H - or Na -translocating F-type, V-type and A-type ATPase (F-ATPase) Superfamily [K03661]
- PITG_05752: hypothetical protein [K20195]
- PITG_03148: Rab7 family GTPase, putative [K07897; EC 3.6.5.2]
- PITG_02526: dynein heavy chain [K10413]
- PITG_01997: dynein 1 light intermediate chain, putative [K10416]
- PITG_08015: Dynein 1b Light Intermediate Chain [K10417]
- PITG_04721: dynein light chain/pantothenate kinase [K10418]
- PITG_05682: hypothetical protein [K10418]
- PITG_16973: dynein light chain [K10418]
- PITG_08352: hypothetical protein [K10419]
- PITG_12754: dynein light chain 2B [K10419]
- PITG_18659: hypothetical protein [K10419]
- PITG_02108: dynein light chain-like protein [K10420]
- PITG_02342: hypothetical protein [K10420]
- PITG_05518: hypothetical protein [K10420]
- PITG_09704: dynein light chain Tctex-type, putative [K10420]
- PITG_18189: hypothetical protein [K10424]
- PITG_05458: hypothetical protein [K10426]
- PITG_00699: dynactin subunit 5, putative [K10427]
- PITG_03682: hypothetical protein [K10428]
- PITG_01607: actin-like protein [K16575]
- PITG_01555: hypothetical protein [K16576]
- PITG_07949: alpha-tubulin, putative [K07374]
- PITG_07960: alpha-tubulin, putative [K07374]
- PITG_07961: cleavage induced tubulin alpha chain [K07374]
- PITG_07996: alpha-tubulin [K07374]
- PITG_07999: alpha-tubulin, putative [K07374]
- PITG_00156: beta-tubulin [K07375]
- PITG_01719: hypothetical protein [K20183]
- PITG_13773: hypothetical protein [K20183]
- PITG_13745: vacuolar protein sorting-associated protein, putative [K20179]
- PITG_09564: vacuolar protein sorting-associated protein 41 [K20184]
- PITG_14111: vacuolar protein sorting-associated protein, putative [K20180]
- PITG_00622: vacuolar protein sorting-associated protein 18 [K20181]
- PITG_07707: hypothetical protein [K20182]
- PITG_13263: vacuolar protein sorting-associated protein, putative [K20182]
- PITG_20463: vacuolar protein sorting-associated protein 33A, putative [K20182]
- PITG_00330: phosphatidylinositol-4-phosphate-5-kinase (PI-PIPK-B) [K00921; EC 2.7.1.150]
- PITG_05644: phosphatidylinositol-3-phosphate 5-kinase [K00921; EC 2.7.1.150]
- PITG_06917: Phosphatidylinositol-3-phosphate5- kinase (Fab-like; PIPK-A1) [K00921; EC 2.7.1.150]
- PITG_12041: cysteine protease family C01A, putative [K01365; EC 3.4.22.15]
- PITG_16276: cysteine protease family C01A, putative [K01365; EC 3.4.22.15]
- PITG_10524: gastricsin, aspartyl protease family A01A, putative [K01379; EC 3.4.23.5]
- PITG_18089: protein transporter Sec61 subunit alpha, putative [K10956]
- PITG_09451: hypothetical protein [K09481]
- PITG_17637: Type II (General) Secretory Pathway (IISP) Family [K07342]
- PITG_15358: calreticulin precursor [K08057]
- PITG_18934: calreticulin precursor [K08057]
- PITG_19537: calnexin, putative [K08054]
- PITG_15645: ferric reductase, putative [K21421; EC 1.-.-.-]
- PITG_06691: cell division control protein 42 [K04392]
- PITG_02228: hypothetical protein [K08334]
- PITG_13224: beclin-1-like protein [K08334]
- PITG_20222: hypothetical protein [K21249]
- PITG_19875: phosphoinositide 3-kinase regulatory subunit [K08333; EC 2.7.11.1]
- PITG_03393: autophagy-related protein, putative [K08341]
- PITG_10736: cysteine protease family C54, putative [K08342; EC 3.4.22.-]
- PITG_04132: hypothetical protein [K08339]
- PITG_10650: hypothetical protein [K08336]
- PITG_17781: hypothetical protein [K17890]
- PITG_12537: autophagy-related protein 7 [K08337]
- PITG_12575: autophagocytosis associated protein, putative [K08343]
- PITG_00173: vesicle-associated membrane protein, putative [K08515]
- PITG_03166: vesicle-associated membrane protein, putative [K08515]
- PITG_14285: vesicle-associated membrane protein, putative [K08515]
- PITG_18078: alkaline phosphatase, putative [K01077; EC 3.1.3.1]
- PITG_18083: alkaline phosphatase, putative [K01077; EC 3.1.3.1]

## Compounds on the reference map, across all species
1-Phosphatidyl-1D-myo-inositol 3-phosphate

## Related pathways
- Lysosome; Endocytosis; Toll-like receptor signaling pathway
